Arachidonic acid metabolism in Cyprinus carpio (part 1 of 2)
Subsystem of 7962 (GEMsforTrophicLevels), a genome-scale metabolic model of Cyprinus carpio. It holds 134 reactions and 136 genes.

1. HMR_0931, EC 1.14.14.1
   arachidonate + H+ + NADPH + O2 -> 7-HETE + H2O + NADP+  (cytosol)
   Genes: ENSCCRG00000005720 or ENSCCRG00000006269 or ENSCCRG00000008232 or ENSCCRG00000008936 or ENSCCRG00000008997 or ENSCCRG00000009224 or ENSCCRG00000009652 or ENSCCRG00000012447 or ENSCCRG00000012971 or ENSCCRG00000030874 or ENSCCRG00000033129 or ENSCCRG00000033790 or ENSCCRG00000033811 or ENSCCRG00000040209 or ENSCCRG00000041525 or ENSCCRG00000042490 or ENSCCRG00000043543 or ENSCCRG00000043643 or ENSCCRG00000044727 or ENSCCRG00000047631

2. HMR_0932, EC 1.14.14.1
   arachidonate + H+ + NADPH + O2 -> 8-HETE + H2O + NADP+  (cytosol)
   Genes: ENSCCRG00000005720 or ENSCCRG00000006269 or ENSCCRG00000008232 or ENSCCRG00000008936 or ENSCCRG00000008997 or ENSCCRG00000009224 or ENSCCRG00000009652 or ENSCCRG00000012447 or ENSCCRG00000012971 or ENSCCRG00000030874 or ENSCCRG00000033129 or ENSCCRG00000033790 or ENSCCRG00000033811 or ENSCCRG00000040209 or ENSCCRG00000041525 or ENSCCRG00000042490 or ENSCCRG00000043543 or ENSCCRG00000043643 or ENSCCRG00000044727 or ENSCCRG00000047631

3. HMR_0933, EC 1.14.14.1
   arachidonate + H+ + NADPH + O2 -> 9-HETE + H2O + NADP+  (cytosol)
   Genes: ENSCCRG00000005720 or ENSCCRG00000006269 or ENSCCRG00000008232 or ENSCCRG00000008936 or ENSCCRG00000008997 or ENSCCRG00000009224 or ENSCCRG00000009652 or ENSCCRG00000012447 or ENSCCRG00000012971 or ENSCCRG00000030874 or ENSCCRG00000033129 or ENSCCRG00000033790 or ENSCCRG00000033811 or ENSCCRG00000040209 or ENSCCRG00000041525 or ENSCCRG00000042490 or ENSCCRG00000043543 or ENSCCRG00000043643 or ENSCCRG00000044727 or ENSCCRG00000047631

4. HMR_0934, EC 1.14.14.1
   arachidonate + H+ + NADPH + O2 -> 10-HETE + H2O + NADP+  (cytosol)
   Genes: ENSCCRG00000005720 or ENSCCRG00000006269 or ENSCCRG00000008232 or ENSCCRG00000008936 or ENSCCRG00000008997 or ENSCCRG00000009224 or ENSCCRG00000009652 or ENSCCRG00000012447 or ENSCCRG00000012971 or ENSCCRG00000030874 or ENSCCRG00000033129 or ENSCCRG00000033790 or ENSCCRG00000033811 or ENSCCRG00000040209 or ENSCCRG00000041525 or ENSCCRG00000042490 or ENSCCRG00000043543 or ENSCCRG00000043643 or ENSCCRG00000044727 or ENSCCRG00000047631

5. HMR_0935, EC 1.14.14.1
   arachidonate + H+ + NADPH + O2 -> 11-HETE + H2O + NADP+  (cytosol)
   Genes: ENSCCRG00000005720 or ENSCCRG00000006269 or ENSCCRG00000008232 or ENSCCRG00000008936 or ENSCCRG00000008997 or ENSCCRG00000009224 or ENSCCRG00000009652 or ENSCCRG00000012447 or ENSCCRG00000012971 or ENSCCRG00000030874 or ENSCCRG00000033129 or ENSCCRG00000033790 or ENSCCRG00000033811 or ENSCCRG00000040209 or ENSCCRG00000041525 or ENSCCRG00000042490 or ENSCCRG00000043543 or ENSCCRG00000043643 or ENSCCRG00000044727 or ENSCCRG00000047631

6. HMR_0936, EC 1.14.14.1
   arachidonate + H+ + NADPH + O2 -> 13-HETE + H2O + NADP+  (cytosol)
   Genes: ENSCCRG00000005720 or ENSCCRG00000006269 or ENSCCRG00000008232 or ENSCCRG00000008936 or ENSCCRG00000008997 or ENSCCRG00000009224 or ENSCCRG00000009652 or ENSCCRG00000012447 or ENSCCRG00000012971 or ENSCCRG00000030874 or ENSCCRG00000033129 or ENSCCRG00000033790 or ENSCCRG00000033811 or ENSCCRG00000040209 or ENSCCRG00000041525 or ENSCCRG00000042490 or ENSCCRG00000043543 or ENSCCRG00000043643 or ENSCCRG00000044727 or ENSCCRG00000047631

7. HMR_0937, EC 1.14.14.1
   arachidonate + H+ + NADPH + O2 -> 16(R)-HETE + H2O + NADP+  (cytosol)
   Genes: ENSCCRG00000005720 or ENSCCRG00000006269 or ENSCCRG00000008232 or ENSCCRG00000008936 or ENSCCRG00000008997 or ENSCCRG00000009224 or ENSCCRG00000009652 or ENSCCRG00000012447 or ENSCCRG00000012971 or ENSCCRG00000030874 or ENSCCRG00000033129 or ENSCCRG00000033790 or ENSCCRG00000033811 or ENSCCRG00000040209 or ENSCCRG00000041525 or ENSCCRG00000042490 or ENSCCRG00000043543 or ENSCCRG00000043643 or ENSCCRG00000044727 or ENSCCRG00000047631

8. HMR_0938, EC 1.14.14.1
   arachidonate + H+ + NADPH + O2 -> 17-HETE + H2O + NADP+  (cytosol)
   Genes: ENSCCRG00000005720 or ENSCCRG00000006269 or ENSCCRG00000008232 or ENSCCRG00000008936 or ENSCCRG00000008997 or ENSCCRG00000009224 or ENSCCRG00000009652 or ENSCCRG00000012447 or ENSCCRG00000012971 or ENSCCRG00000030874 or ENSCCRG00000033129 or ENSCCRG00000033790 or ENSCCRG00000033811 or ENSCCRG00000040209 or ENSCCRG00000041525 or ENSCCRG00000042490 or ENSCCRG00000043543 or ENSCCRG00000043643 or ENSCCRG00000044727 or ENSCCRG00000047631

9. HMR_0939, EC 1.14.14.1
   arachidonate + H+ + NADPH + O2 -> 18-HETE + H2O + NADP+  (cytosol)
   Genes: ENSCCRG00000005720 or ENSCCRG00000006269 or ENSCCRG00000008232 or ENSCCRG00000008936 or ENSCCRG00000008997 or ENSCCRG00000009224 or ENSCCRG00000009652 or ENSCCRG00000012447 or ENSCCRG00000012971 or ENSCCRG00000030874 or ENSCCRG00000033129 or ENSCCRG00000033790 or ENSCCRG00000033811 or ENSCCRG00000040209 or ENSCCRG00000041525 or ENSCCRG00000042490 or ENSCCRG00000043543 or ENSCCRG00000043643 or ENSCCRG00000044727 or ENSCCRG00000047631

10. HMR_0940, EC 1.14.14.1
   arachidonate + H+ + NADPH + O2 -> 19(S)-HETE + H2O + NADP+  (cytosol)
   Genes: ENSCCRG00000005720 or ENSCCRG00000006269 or ENSCCRG00000008232 or ENSCCRG00000008936 or ENSCCRG00000008997 or ENSCCRG00000009224 or ENSCCRG00000009652 or ENSCCRG00000012447 or ENSCCRG00000012971 or ENSCCRG00000030874 or ENSCCRG00000033129 or ENSCCRG00000033790 or ENSCCRG00000033811 or ENSCCRG00000040209 or ENSCCRG00000041525 or ENSCCRG00000042490 or ENSCCRG00000043543 or ENSCCRG00000043643 or ENSCCRG00000044727 or ENSCCRG00000047631

11. HMR_0941, EC 1.14.15.3
   arachidonate + H+ + NADPH + O2 -> 20-hydroxy-arachidonate + H2O + NADP+  (cytosol)
   Genes: ENSCCRG00000005720 or ENSCCRG00000008232 or ENSCCRG00000009224 or ENSCCRG00000040209 or ENSCCRG00000041525 or ENSCCRG00000042490 or ENSCCRG00000043543 or ENSCCRG00000043643

12. Unspecific Monooxygenase (HMR_0942), EC 1.14.14.1
   arachidonate + H+ + NADPH + O2 -> 5,6-EET + H2O + NADP+  (cytosol)
   Genes: ENSCCRG00000005720 or ENSCCRG00000006269 or ENSCCRG00000008232 or ENSCCRG00000008936 or ENSCCRG00000008997 or ENSCCRG00000009224 or ENSCCRG00000009652 or ENSCCRG00000012447 or ENSCCRG00000012971 or ENSCCRG00000030874 or ENSCCRG00000033129 or ENSCCRG00000033790 or ENSCCRG00000033811 or ENSCCRG00000040209 or ENSCCRG00000041525 or ENSCCRG00000042490 or ENSCCRG00000043543 or ENSCCRG00000043643 or ENSCCRG00000044727 or ENSCCRG00000047631

13. HMR_0945, EC 3.3.2.9, 3.3.2.10
   5,6-EET + H2O -> 5,6-DHET  (cytosol)
   Genes: ENSCCRG00000002676 or ENSCCRG00000032319 or ephx5

14. HMR_0943, EC 1.14.14.1
   arachidonate + FADH2 + O2 -> 5,6-EET + FAD + H2O  (cytosol)
   Genes: ENSCCRG00000005720 or ENSCCRG00000006269 or ENSCCRG00000008232 or ENSCCRG00000008936 or ENSCCRG00000008997 or ENSCCRG00000009224 or ENSCCRG00000009652 or ENSCCRG00000012447 or ENSCCRG00000012971 or ENSCCRG00000030874 or ENSCCRG00000033129 or ENSCCRG00000033790 or ENSCCRG00000033811 or ENSCCRG00000040209 or ENSCCRG00000041525 or ENSCCRG00000042490 or ENSCCRG00000043543 or ENSCCRG00000043643 or ENSCCRG00000044727 or ENSCCRG00000047631
   Evidence: PMID 8651708

15. HMR_0944, EC 1.14.14.1
   arachidonate + FADH2 + O2 -> 5,6-EET + FAD + H2O  (endoplasmic reticulum)
   Genes: ENSCCRG00000005720 or ENSCCRG00000006269 or ENSCCRG00000008232 or ENSCCRG00000008936 or ENSCCRG00000008997 or ENSCCRG00000009224 or ENSCCRG00000009652 or ENSCCRG00000012447 or ENSCCRG00000012971 or ENSCCRG00000030874 or ENSCCRG00000033129 or ENSCCRG00000033790 or ENSCCRG00000033811 or ENSCCRG00000040209 or ENSCCRG00000041525 or ENSCCRG00000042490 or ENSCCRG00000043543 or ENSCCRG00000043643 or ENSCCRG00000044727 or ENSCCRG00000047631
   Evidence: PMID 8651708

16. Unspecific Monooxygenase (HMR_0946), EC 1.14.14.1
   arachidonate + H+ + NADPH + O2 -> 8,9-EET + H2O + NADP+  (cytosol)
   Genes: ENSCCRG00000005720 or ENSCCRG00000006269 or ENSCCRG00000008232 or ENSCCRG00000008936 or ENSCCRG00000008997 or ENSCCRG00000009224 or ENSCCRG00000009652 or ENSCCRG00000012447 or ENSCCRG00000012971 or ENSCCRG00000030874 or ENSCCRG00000033129 or ENSCCRG00000033790 or ENSCCRG00000033811 or ENSCCRG00000040209 or ENSCCRG00000041525 or ENSCCRG00000042490 or ENSCCRG00000043543 or ENSCCRG00000043643 or ENSCCRG00000044727 or ENSCCRG00000047631

17. HMR_0949, EC 3.3.2.9, 3.3.2.10
   8,9-EET + H2O -> 8,9-DHET  (cytosol)
   Genes: ENSCCRG00000002676 or ENSCCRG00000032319 or ephx5

18. HMR_0947, EC 1.14.14.1
   arachidonate + FADH2 + O2 -> 8,9-EET + FAD + H2O  (cytosol)
   Genes: ENSCCRG00000005720 or ENSCCRG00000006269 or ENSCCRG00000008232 or ENSCCRG00000008936 or ENSCCRG00000008997 or ENSCCRG00000009224 or ENSCCRG00000009652 or ENSCCRG00000012447 or ENSCCRG00000012971 or ENSCCRG00000030874 or ENSCCRG00000033129 or ENSCCRG00000033790 or ENSCCRG00000033811 or ENSCCRG00000040209 or ENSCCRG00000041525 or ENSCCRG00000042490 or ENSCCRG00000043543 or ENSCCRG00000043643 or ENSCCRG00000044727 or ENSCCRG00000047631
   Evidence: PMID 8651708

19. HMR_0948, EC 1.14.14.1
   arachidonate + FADH2 + O2 -> 8,9-EET + FAD + H2O  (endoplasmic reticulum)
   Genes: ENSCCRG00000005720 or ENSCCRG00000006269 or ENSCCRG00000008232 or ENSCCRG00000008936 or ENSCCRG00000008997 or ENSCCRG00000009224 or ENSCCRG00000009652 or ENSCCRG00000012447 or ENSCCRG00000012971 or ENSCCRG00000030874 or ENSCCRG00000033129 or ENSCCRG00000033790 or ENSCCRG00000033811 or ENSCCRG00000040209 or ENSCCRG00000041525 or ENSCCRG00000042490 or ENSCCRG00000043543 or ENSCCRG00000043643 or ENSCCRG00000044727 or ENSCCRG00000047631
   Evidence: PMID 8651708

20. HMR 0950 (HMR_0950), EC 1.14.14.1
   arachidonate + H+ + NADPH + O2 -> 11,12-EET + H2O + NADP+  (cytosol)
   Genes: ENSCCRG00000005720 or ENSCCRG00000006269 or ENSCCRG00000008232 or ENSCCRG00000008936 or ENSCCRG00000008997 or ENSCCRG00000009224 or ENSCCRG00000009652 or ENSCCRG00000012447 or ENSCCRG00000012971 or ENSCCRG00000030874 or ENSCCRG00000033129 or ENSCCRG00000033790 or ENSCCRG00000033811 or ENSCCRG00000040209 or ENSCCRG00000041525 or ENSCCRG00000042490 or ENSCCRG00000043543 or ENSCCRG00000043643 or ENSCCRG00000044727 or ENSCCRG00000047631

21. HMR_0953, EC 3.3.2.9, 3.3.2.10
   11,12-EET + H2O -> 11,12-DHET  (cytosol)
   Genes: ENSCCRG00000002676 or ENSCCRG00000032319 or ephx5

22. HMR_1065, EC 1.1.1.35, 1.3.3.6, 2.3.1.154, 2.3.1.16, 3.1.2.2, 4.2.1.17, 5.1.99.4, 6.2.1.-
   11,12-EET + ATP + CoA + 2 H2O + NAD+ + O2 -> 9,10-epoxy-(6Z,12Z)-octadecadienoic acid + acetyl-CoA + AMP + H2O2 + NADH + PPi  (cytosol)
   Genes: ENSCCRG00000000203 or ENSCCRG00000000265 or ENSCCRG00000003378 or ENSCCRG00000008953 or ENSCCRG00000010774 or ENSCCRG00000010839 or ENSCCRG00000010860 or ENSCCRG00000015831 or ENSCCRG00000018116 or ENSCCRG00000021350 or ENSCCRG00000022316 or ENSCCRG00000024829 or ENSCCRG00000028723 or ENSCCRG00000030318 or acox1 or ENSCCRG00000035008 or ENSCCRG00000038462 or ENSCCRG00000040945 or ENSCCRG00000043466 or ENSCCRG00000044344 or ENSCCRG00000046649 or ENSCCRG00000046875 or ENSCCRG00000051198

23. HMR_1066, EC 1.1.1.35, 1.3.3.6, 2.3.1.154, 2.3.1.16, 3.1.2.2, 4.2.1.17, 5.1.99.4, 6.2.1.-
   9,10-epoxy-(6Z,12Z)-octadecadienoic acid + ATP + CoA + 2 H2O + NAD+ + O2 -> 7,8-epoxy-(4Z,10Z)-hexadecadienoic acid + acetyl-CoA + AMP + 2 H+ + H2O2 + NADH + PPi  (cytosol)
   Genes: ENSCCRG00000000203 or ENSCCRG00000000265 or ENSCCRG00000003378 or ENSCCRG00000008953 or ENSCCRG00000010774 or ENSCCRG00000010839 or ENSCCRG00000010860 or ENSCCRG00000015831 or ENSCCRG00000018116 or ENSCCRG00000021350 or ENSCCRG00000022316 or ENSCCRG00000024829 or ENSCCRG00000028723 or ENSCCRG00000030318 or acox1 or ENSCCRG00000035008 or ENSCCRG00000038462 or ENSCCRG00000040945 or ENSCCRG00000043466 or ENSCCRG00000044344 or ENSCCRG00000046649 or ENSCCRG00000046875 or ENSCCRG00000051198

24. HMR_1067, EC 1.1.1.35, 1.3.3.6, 2.3.1.154, 2.3.1.16, 3.1.2.2, 4.2.1.17, 5.1.99.4, 6.2.1.-
   7,8-epoxy-(4Z,10Z)-hexadecadienoic acid + ATP + CoA + 2 H2O + NAD+ + O2 -> 5,6-epoxy-(8Z)-tetradecenoic acid + acetyl-CoA + AMP + H2O2 + NADH + PPi  (cytosol)
   Genes: ENSCCRG00000000203 or ENSCCRG00000000265 or ENSCCRG00000003378 or ENSCCRG00000008953 or ENSCCRG00000010774 or ENSCCRG00000010839 or ENSCCRG00000010860 or ENSCCRG00000015831 or ENSCCRG00000018116 or ENSCCRG00000021350 or ENSCCRG00000022316 or ENSCCRG00000024829 or ENSCCRG00000028723 or ENSCCRG00000030318 or acox1 or ENSCCRG00000035008 or ENSCCRG00000038462 or ENSCCRG00000040945 or ENSCCRG00000043466 or ENSCCRG00000044344 or ENSCCRG00000046649 or ENSCCRG00000046875 or ENSCCRG00000051198

25. HMR_0951, EC 1.14.14.1
   arachidonate + FADH2 + O2 -> 11,12-EET + FAD + H2O  (cytosol)
   Genes: ENSCCRG00000005720 or ENSCCRG00000006269 or ENSCCRG00000008232 or ENSCCRG00000008936 or ENSCCRG00000008997 or ENSCCRG00000009224 or ENSCCRG00000009652 or ENSCCRG00000012447 or ENSCCRG00000012971 or ENSCCRG00000030874 or ENSCCRG00000033129 or ENSCCRG00000033790 or ENSCCRG00000033811 or ENSCCRG00000040209 or ENSCCRG00000041525 or ENSCCRG00000042490 or ENSCCRG00000043543 or ENSCCRG00000043643 or ENSCCRG00000044727 or ENSCCRG00000047631
   Evidence: PMID 8651708

26. HMR 0954 (HMR_0954), EC 1.14.14.1
   arachidonate + H+ + NADPH + O2 -> 14,15-EET + H2O + NADP+  (cytosol)
   Genes: ENSCCRG00000005720 or ENSCCRG00000006269 or ENSCCRG00000008232 or ENSCCRG00000008936 or ENSCCRG00000008997 or ENSCCRG00000009224 or ENSCCRG00000009652 or ENSCCRG00000012447 or ENSCCRG00000012971 or ENSCCRG00000030874 or ENSCCRG00000033129 or ENSCCRG00000033790 or ENSCCRG00000033811 or ENSCCRG00000040209 or ENSCCRG00000041525 or ENSCCRG00000042490 or ENSCCRG00000043543 or ENSCCRG00000043643 or ENSCCRG00000044727 or ENSCCRG00000047631

27. HMR_0957, EC 3.3.2.9, 3.3.2.10
   14,15-EET + H2O -> 14,15-DHET  (cytosol)
   Genes: ENSCCRG00000002676 or ENSCCRG00000032319 or ephx5

28. HMR_1068, EC 1.1.1.35, 1.3.3.6, 2.3.1.154, 2.3.1.16, 3.1.2.2, 4.2.1.17, 5.1.99.4, 6.2.1.-
   14,15-EET + ATP + CoA + 2 H2O + NAD+ + O2 -> 12,13-epoxy-(6Z,9Z)-octadecadienoic acid + acetyl-CoA + AMP + H2O2 + NADH + PPi  (cytosol)
   Genes: ENSCCRG00000000203 or ENSCCRG00000000265 or ENSCCRG00000003378 or ENSCCRG00000008953 or ENSCCRG00000010774 or ENSCCRG00000010839 or ENSCCRG00000010860 or ENSCCRG00000015831 or ENSCCRG00000018116 or ENSCCRG00000021350 or ENSCCRG00000022316 or ENSCCRG00000024829 or ENSCCRG00000028723 or ENSCCRG00000030318 or acox1 or ENSCCRG00000035008 or ENSCCRG00000038462 or ENSCCRG00000040945 or ENSCCRG00000043466 or ENSCCRG00000044344 or ENSCCRG00000046649 or ENSCCRG00000046875 or ENSCCRG00000051198

29. HMR_1069, EC 1.1.1.35, 1.3.3.6, 2.3.1.154, 2.3.1.16, 3.1.2.2, 4.2.1.17, 5.1.99.4, 6.2.1.-
   12,13-epoxy-(6Z,9Z)-octadecadienoic acid + ATP + CoA + 2 H2O + NAD+ + O2 -> 10,11-epoxy-(4Z,7Z)-hexadecadienoic acid + acetyl-CoA + AMP + 2 H+ + H2O2 + NADH + PPi  (cytosol)
   Genes: ENSCCRG00000000203 or ENSCCRG00000000265 or ENSCCRG00000003378 or ENSCCRG00000008953 or ENSCCRG00000010774 or ENSCCRG00000010839 or ENSCCRG00000010860 or ENSCCRG00000015831 or ENSCCRG00000018116 or ENSCCRG00000021350 or ENSCCRG00000022316 or ENSCCRG00000024829 or ENSCCRG00000028723 or ENSCCRG00000030318 or acox1 or ENSCCRG00000035008 or ENSCCRG00000038462 or ENSCCRG00000040945 or ENSCCRG00000043466 or ENSCCRG00000044344 or ENSCCRG00000046649 or ENSCCRG00000046875 or ENSCCRG00000051198

30. HMR_1070, EC 1.1.1.35, 1.3.3.6, 2.3.1.154, 2.3.1.16, 3.1.2.2, 4.2.1.17, 5.1.99.4, 6.2.1.-
   10,11-epoxy-(4Z,7Z)-hexadecadienoic acid + ATP + CoA + H+ + 2 H2O + NAD+ + O2 -> 8,9-epoxy-(5Z)-tetradecenoic acid + acetyl-CoA + AMP + H2O2 + NADH + PPi  (cytosol)
   Genes: ENSCCRG00000000203 or ENSCCRG00000000265 or ENSCCRG00000003378 or ENSCCRG00000008953 or ENSCCRG00000010774 or ENSCCRG00000010839 or ENSCCRG00000010860 or ENSCCRG00000015831 or ENSCCRG00000018116 or ENSCCRG00000021350 or ENSCCRG00000022316 or ENSCCRG00000024829 or ENSCCRG00000028723 or ENSCCRG00000030318 or acox1 or ENSCCRG00000035008 or ENSCCRG00000038462 or ENSCCRG00000040945 or ENSCCRG00000043466 or ENSCCRG00000044344 or ENSCCRG00000046649 or ENSCCRG00000046875 or ENSCCRG00000051198

31. HMR_0955, EC 1.14.14.1
   arachidonate + FADH2 + O2 -> 14,15-EET + FAD + H2O  (cytosol)
   Genes: ENSCCRG00000005720 or ENSCCRG00000006269 or ENSCCRG00000008232 or ENSCCRG00000008936 or ENSCCRG00000008997 or ENSCCRG00000009224 or ENSCCRG00000009652 or ENSCCRG00000012447 or ENSCCRG00000012971 or ENSCCRG00000030874 or ENSCCRG00000033129 or ENSCCRG00000033790 or ENSCCRG00000033811 or ENSCCRG00000040209 or ENSCCRG00000041525 or ENSCCRG00000042490 or ENSCCRG00000043543 or ENSCCRG00000043643 or ENSCCRG00000044727 or ENSCCRG00000047631
   Evidence: PMID 8651708

32. HMR_0956, EC 1.14.14.1
   arachidonate + FADH2 + O2 -> 14,15-EET + FAD + H2O  (endoplasmic reticulum)
   Genes: ENSCCRG00000005720 or ENSCCRG00000006269 or ENSCCRG00000008232 or ENSCCRG00000008936 or ENSCCRG00000008997 or ENSCCRG00000009224 or ENSCCRG00000009652 or ENSCCRG00000012447 or ENSCCRG00000012971 or ENSCCRG00000030874 or ENSCCRG00000033129 or ENSCCRG00000033790 or ENSCCRG00000033811 or ENSCCRG00000040209 or ENSCCRG00000041525 or ENSCCRG00000042490 or ENSCCRG00000043543 or ENSCCRG00000043643 or ENSCCRG00000044727 or ENSCCRG00000047631
   Evidence: PMID 8651708

33. HMR_0958, EC 1.13.11.34
   arachidonate + O2 -> 5(S)-HPETE  (cytosol)
   Genes: ENSCCRG00000005026 or ENSCCRG00000011660 or ENSCCRG00000015176 or ENSCCRG00000015320 or ENSCCRG00000016813 or ENSCCRG00000022103 or ENSCCRG00000026498 or ENSCCRG00000033317 or ENSCCRG00000040382 or ENSCCRG00000046457
   Evidence: PMID 3118366, 3164719, 3006030

34. HMR_0959, EC 1.13.11.34
   5(S)-HPETE -> H2O + leukotriene A4  (cytosol)
   Genes: ENSCCRG00000005026 or ENSCCRG00000011660 or ENSCCRG00000015176 or ENSCCRG00000015320 or ENSCCRG00000016813 or ENSCCRG00000022103 or ENSCCRG00000026498 or ENSCCRG00000033317 or ENSCCRG00000040382 or ENSCCRG00000046457
   Evidence: PMID 3164719, 3118366, 3006030

35. Glutathione Peroxidase (HMR_0960), EC 1.11.1.9
   5(S)-HPETE + 2 GSH -> 5(S)-HETE + GSSG + H2O  (cytosol)
   Genes: ENSCCRG00000000348 or ENSCCRG00000009523 or ENSCCRG00000016563 or LOC109071199 or ENSCCRG00000022775 or ENSCCRG00000025591 or ENSCCRG00000030444 or ENSCCRG00000034999 or ENSCCRG00000035082 or ENSCCRG00000035085 or ENSCCRG00000037930

36. HMR_0961, EC 1.13.11.31
   5(S)-HETE + 2 H+ + O2 -> H2O + leukotriene B4  (cytosol)
   Genes: ENSCCRG00000012385 or LOC109050063
   Evidence: PMID 1326548, 7929234

37. Carbonyl Reductase (NADPH) (RE3470C), EC 1.1.1.184
   leukotriene B4 + NADP+ <-> 5-oxo-12-HETE + H+ + NADPH  (cytosol)
   Genes: ENSCCRG00000008071 or ENSCCRG00000008080 or ENSCCRG00000008082 or ENSCCRG00000008891 or ENSCCRG00000011500 or zgc:110339 or ENSCCRG00000013350 or cbr1 or ENSCCRG00000016375 or LOC109053395 or ENSCCRG00000017500 or ENSCCRG00000017505 or ENSCCRG00000019742 or ENSCCRG00000024133 or ENSCCRG00000032083 or ENSCCRG00000034076 or ENSCCRG00000051672
   Evidence: PMID 1326548, 7929234

38. HMR 0979 (HMR_0979)
   5-oxo-12-HETE <-> 5-oxo-6-trans-LTB4  (cytosol)
   Evidence: PMID 1326548, 7929234

39. Carbonyl Reductase (NADPH) (HMR_0980), EC 1.1.1.184
   5,12-DiHETE + NADP+ <-> 5-oxo-12-HETE + H+ + NADPH  (cytosol)
   Genes: ENSCCRG00000008071 or ENSCCRG00000008080 or ENSCCRG00000008082 or ENSCCRG00000008891 or ENSCCRG00000011500 or zgc:110339 or ENSCCRG00000013350 or cbr1 or ENSCCRG00000016375 or LOC109053395 or ENSCCRG00000017500 or ENSCCRG00000017505 or ENSCCRG00000019742 or ENSCCRG00000024133 or ENSCCRG00000032083 or ENSCCRG00000034076 or ENSCCRG00000051672
   Evidence: PMID 7929234, 1326548

40. Leukotriene-B4 20-Monooxygenase (RE3514C), EC 1.14.13.30
   H+ + leukotriene B4 + NADPH + O2 -> 5,12,20-TriHETE + H2O + NADP+  (cytosol)
   Evidence: PMID 10224163, 2377602, 9837935

41. HMR_0969, EC 1.14.13.30
   5(S)-HETE + H+ + NADPH + O2 -> 20-hydroxy-5S-HETE + H2O + NADP+  (cytosol)
   Genes: ENSCCRG00000005720 or ENSCCRG00000008232 or ENSCCRG00000009224 or ENSCCRG00000040209 or ENSCCRG00000041525 or ENSCCRG00000042490 or ENSCCRG00000043543 or ENSCCRG00000043643
   Evidence: PMID 7929234, 1326548

42. HMR_0971, EC 1.13.11.34
   5(S)-HETE + 2 H+ + O2 -> 5,15-DiHETE + H2O  (cytosol)
   Genes: ENSCCRG00000005026 or ENSCCRG00000011660 or ENSCCRG00000015176 or ENSCCRG00000015320 or ENSCCRG00000016813 or ENSCCRG00000022103 or ENSCCRG00000026498 or ENSCCRG00000033317 or ENSCCRG00000040382 or ENSCCRG00000046457
   Evidence: PMID 1326548, 7929234

43. HMR_0973, EC 1.1.1.184
   5(S)-HETE + NADP+ <-> 5-oxo-ETE + H+ + NADPH  (cytosol)
   Genes: ENSCCRG00000008071 or ENSCCRG00000008080 or ENSCCRG00000008082 or ENSCCRG00000008891 or ENSCCRG00000011500 or zgc:110339 or ENSCCRG00000013350 or cbr1 or ENSCCRG00000016375 or LOC109053395 or ENSCCRG00000017500 or ENSCCRG00000017505 or ENSCCRG00000019742 or ENSCCRG00000024133 or ENSCCRG00000032083 or ENSCCRG00000034076 or ENSCCRG00000051672
   Evidence: PMID 1326548, 7929234

44. HMR_0976, EC 1.13.11.31
   5-oxo-ETE + 2 H+ + O2 -> 5-oxo-12-HETE + H2O  (cytosol)
   Genes: ENSCCRG00000012385 or LOC109050063
   Evidence: PMID 7929234, 1326548

45. Arachidonate 12-Lipoxygenase (RE3526C), EC 1.13.11.31
   2 5-oxo-ETE + O2 -> 2 5-oxo-12-HETE  (cytosol)
   Genes: ENSCCRG00000012385 or LOC109050063
   Evidence: PMID 1326548, 7929234

46. HMR_0988, EC 1.11.1.9
   15(S)-HETE + GSSG + H2O <-> 15(S)-HPETE + 2 GSH  (cytosol)
   Genes: ENSCCRG00000000348 or ENSCCRG00000009523 or ENSCCRG00000016563 or LOC109071199 or ENSCCRG00000022775 or ENSCCRG00000025591 or ENSCCRG00000030444 or ENSCCRG00000034999 or ENSCCRG00000035082 or ENSCCRG00000035085 or ENSCCRG00000037930

47. HMR_0991, EC 1.14.14.1
   15(S)-HPETE <-> 15H-11,12-EETA  (cytosol)
   Genes: ENSCCRG00000005720 or ENSCCRG00000006269 or ENSCCRG00000008232 or ENSCCRG00000008936 or ENSCCRG00000008997 or ENSCCRG00000009224 or ENSCCRG00000009652 or ENSCCRG00000012447 or ENSCCRG00000012971 or ENSCCRG00000030874 or ENSCCRG00000033129 or ENSCCRG00000033790 or ENSCCRG00000033811 or ENSCCRG00000040209 or ENSCCRG00000041525 or ENSCCRG00000042490 or ENSCCRG00000043543 or ENSCCRG00000043643 or ENSCCRG00000044727 or ENSCCRG00000047631

48. HMR_0992, EC 1.14.14.1
   11,12,15-THETA <-> 15H-11,12-EETA + H2O  (cytosol)
   Genes: ENSCCRG00000005720 or ENSCCRG00000006269 or ENSCCRG00000008232 or ENSCCRG00000008936 or ENSCCRG00000008997 or ENSCCRG00000009224 or ENSCCRG00000009652 or ENSCCRG00000012447 or ENSCCRG00000012971 or ENSCCRG00000030874 or ENSCCRG00000033129 or ENSCCRG00000033790 or ENSCCRG00000033811 or ENSCCRG00000040209 or ENSCCRG00000041525 or ENSCCRG00000042490 or ENSCCRG00000043543 or ENSCCRG00000043643 or ENSCCRG00000044727 or ENSCCRG00000047631

49. HMR_0993, EC 1.14.14.1
   11h-14,15-EETA <-> 15(S)-HPETE  (cytosol)
   Genes: ENSCCRG00000005720 or ENSCCRG00000006269 or ENSCCRG00000008232 or ENSCCRG00000008936 or ENSCCRG00000008997 or ENSCCRG00000009224 or ENSCCRG00000009652 or ENSCCRG00000012447 or ENSCCRG00000012971 or ENSCCRG00000030874 or ENSCCRG00000033129 or ENSCCRG00000033790 or ENSCCRG00000033811 or ENSCCRG00000040209 or ENSCCRG00000041525 or ENSCCRG00000042490 or ENSCCRG00000043543 or ENSCCRG00000043643 or ENSCCRG00000044727 or ENSCCRG00000047631

50. HMR_1010, EC 1.13.11.31
   14,15-DiHETE <-> 15(S)-HPETE  (cytosol)
   Genes: ENSCCRG00000012385 or LOC109050063
   Evidence: PMID 10224163